One subsystem of EMBL GEMs Mycoplasma agassizii ATCC 700616, a genome-scale metabolic model of Mycoplasma agassizii ATCC 700616: 4 reactions and 2 genes.
The model file names no subsystems; reactions are grouped by the subsystem or pathway that their identifiers have in BiGG, VMH, KEGG or MetaCyc, so a group may be only a fragment of its pathway.

1. CTP synthase (glutamine), EC 6.3.4.2
   ATP + L-Glutamine + H2O + UTP => ADP + CTP + L-Glutamate + 2 H+ + Phosphate  (cytosol)
   Genes: WP_084232100.1

2. IMP dehydrogenase, EC 1.1.1.205
   H2O + IMP + NAD+ => H+ + NADH + Xanthosine 5'-phosphate  (cytosol)

3. GMP synthase, EC 6.3.5.2
   ATP + L-Glutamine + H2O + Xanthosine 5'-phosphate => AMP + L-Glutamate + GMP + 2 H+ + Diphosphate  (cytosol)

4. Guanylate kinase  GMPdATP, EC 2.7.4.8
   DATP + GMP <=> DADP + GDP  (cytosol)
   Genes: WP_084232166.1

Genes: WP_084232100.1, WP_084232166.1

Subsystem: Purine and Pyrimidine Biosynthesis